folate polyglutamylation

Organism: Cannabis sativa Purple Kush
Source: Csativa_pkCyc enzyme list, placed on PMN pathways by enzyme name (computationally predicted pathway/genome database)

Reaction steps:
1. a tetrahydrofolate + ATP + formate <=> an N10-formyltetrahydrofolate + ADP + phosphate (EC 6.3.4.3; FORMATETHFLIG-RXN)
   enzyme: formate:tetrahydropteroylpolyglutamate ligase, encoded by PK14247.1, PK28781.1, PK22666.1, PK18392.1, PK02613.1, PK27658.1
2. an N10-formyltetrahydrofolate + L-glutamate + ATP => an N10-formyltetrahydrofolate + ADP + phosphate (EC 6.3.2.17; FORMYLTHFGLUSYNTH-RXN)
   enzyme: 10-formyl-tetrahydrofolylpolyglutamate synthetase, encoded by PK17846.1, PK21788.1
3. L-serine + a tetrahydrofolate <=> glycine + a 5,10-methylenetetrahydrofolate + H2O (EC 2.1.2.1; GLYOHMETRANS-RXN)
   enzyme: 5,10-methylenetetrahydrofolate:glycine hydroxymethyltransferase, encoded by PK16666.1, PK03673.1, PK11736.1, PK10729.1, PK30045.1, PK22914.1
4. a 5,10-methylenetetrahydrofolate + L-glutamate + ATP => a 5,10-methylenetetrahydrofolate + ADP + phosphate (EC 6.3.2.17; RXN0-2921)
   no enzyme is linked to this step in the database
5. a tetrahydrofolate + L-glutamate + ATP => a tetrahydrofolate + ADP + phosphate (EC 6.3.2.17; FOLYLPOLYGLUTAMATESYNTH-RXN)
   enzyme: folylpoly-alpha-glutamate synthetase, encoded by PK17846.1, PK21788.1

Genes (14): PK14247.1, PK28781.1, PK22666.1, PK18392.1, PK02613.1, PK27658.1, PK17846.1, PK21788.1, PK16666.1, PK03673.1, PK11736.1, PK10729.1, PK30045.1, PK22914.1

Identifier: PWY-2161
Pathway class: Folate Biosynthesis
Evidence in the reference record: experimental

Summary (from the reference record of this pathway):
General background: Folates act as carriers of one-carbon units in bacterial, mammalian and plant tissues and have been found central to the biosynthesis of various elemental compounds, including glycine, methionine, formylmethionine, thymidylate, pantothenate and purine nucleotides [PMID 11337394]. Polyglutamylation of folates up to seven glutamates appears to be crucial since the turnover rate of those compounds is markedly increased [PMID 9190084] and meets the high demands for folates as observed in plants [PMID 11960743]. The turnover of polyglutamylated folates is realized in various pathways (see folate polyglutamylation II) ensuring the recycling and interconversion of those at high costs produced metabolites. The broad variety of folates biosynthesized in tetrahydrofolate biosynthesis II or folate transformations II form the substrates for the polyglutamylation (this pathway) and the pathway transforming the various folate species (see folate transformations I). About the pathway: Polyglutamylation probably takes place after the reduction step of dihydrofoalate to tetrahydrofolate inclusive the subsequent conversion of related derivatives. The addition of glutamate residues to folate occurs via γ-carboxy-links that represent a specific bond which cannot be cleaved by peptidases or proteases specific for α-carboxyl-linked peptide bonds and require the catalytic specificity of gamma-glutamyl hydrolase. The serine hydroxymethyltransferase converts 5,10-methylene-THF to tetrahydrofolate and possesses also a second catalytic activity converting 5,10-methenyl-tetrahydrofolate to 5-formyl-tetrahydrofolate in the presence of glycine [PMID 2201683] [PMID 1536856]. In the next reaction(s) folylpolyglutamate synthase catalyzes the stepwise formation of polyglutamates from various folates [PMID 11752472] which range from terahydrofolate polyglutamates over N10formyl-tetrahydrofolates to 5,10-methylene-tetrahydrofolates. The intermediary step of the reversible formation of N10formyl-tetrahydrofolate from tetrahydrofolate is carried out by formate-tetrahydrofolate ligase (syn. 10-formyl-THF synthetase) which has been demonstrated to possess a monofunctional activity in plants in contrast to the trifunctional complex in other eucaryotes [PMID 1644815] [PMID 12668769].
